# RNA processing > RNA homeostasis > Exosome complex > associated co-factor activities

Organism: Glycine max
Source: MapMan bin assignment (MapMan store resource 533)

RNA processing > RNA homeostasis > Exosome complex > associated co-factor activities > exoribonuclease (RRP6L) (6):
glyma.05g079600, glyma.12g098700, LOC100791485, LOC100804872, LOC100815329, LOC100819332

RNA processing > RNA homeostasis > Exosome complex > associated co-factor activities > exoribonuclease (RRP44a) (2):
LOC100782456 LOC100806652

RNA processing > RNA homeostasis > Exosome complex > associated co-factor activities > Nuclear Exosome Targeting (NEXT) activation complex (8):
glyma.05g221200, glyma.19g043900, LOC100527170, LOC100784532, LOC100785694, LOC100803118, LOC100804792, LOC100805423

RNA processing > RNA homeostasis > Exosome complex > associated co-factor activities > RNA degradation surveillance factor (SOP1) (2):
- LOC100788859 (uncharacterized LOC100788859)
- LOC100802468 (uncharacterized protein At1g21580)

RNA processing > RNA homeostasis > Exosome complex > associated co-factor activities > poly(A) RNA polymerase (TRF4) (1):
glyma.13g277700

RNA processing > RNA homeostasis > Exosome complex > associated co-factor activities > SUPERKILLER (SKI) regulation complex (6):
- LOC100790793 (WD repeat-containing protein VIP3)
- LOC100788432 (DExH-box ATP-dependent RNA helicase DExH11)
- LOC100798594 (HBS1-like protein)
- LOC100801724 (elongation factor 1-alpha)
- LOC100791764 (WD repeat-containing protein VIP3)
- LOC100779830 (tetratricopeptide repeat protein SKI3)

RNA processing > RNA homeostasis > Exosome complex > associated co-factor activities > regulatory cofactor (RST1) (1):
LOC100775274

RNA processing > RNA homeostasis > Exosome complex > associated co-factor activities > regulatory cofactor (RIPR) (2):
LOC100790093 LOC102660628

Identifier: 16.4.2.2
Parent bin: RNA processing > RNA homeostasis > Exosome complex
Child terms with annotated genes: RNA processing > RNA homeostasis > Exosome complex > associated co-factor activities > exoribonuclease (RRP6L) (6); RNA processing > RNA homeostasis > Exosome complex > associated co-factor activities > exoribonuclease (RRP44a) (2); RNA processing > RNA homeostasis > Exosome complex > associated co-factor activities > Nuclear Exosome Targeting (NEXT) activation complex (8); RNA processing > RNA homeostasis > Exosome complex > associated co-factor activities > RNA degradation surveillance factor (SOP1) (2); RNA processing > RNA homeostasis > Exosome complex > associated co-factor activities > poly(A) RNA polymerase (TRF4) (1); RNA processing > RNA homeostasis > Exosome complex > associated co-factor activities > SUPERKILLER (SKI) regulation complex (6); RNA processing > RNA homeostasis > Exosome complex > associated co-factor activities > regulatory cofactor (RST1) (1); RNA processing > RNA homeostasis > Exosome complex > associated co-factor activities > regulatory cofactor (RIPR) (2)
